Organism: Beta vulgaris subsp. vulgaris
Source: MapMan bin assignment (MapMan store resource 534)

Genes assigned to this bin (2):
- bv5_102430_agyw
- bv_008530_hmem

MapMan bin: Cell wall organisation > hemicellulose > xylan > modification and degradation > glucuronoxylan 4-O-methyltransferase
Identifier: 21.2.2.2.3
Parent bin: Cell wall organisation > hemicellulose > xylan > modification and degradation
